# Solute transport > channels > MCU calcium uniporter complex

Organism: Lolium perenne
Source: MapMan bin assignment (PLAZA 5.0)

Solute transport > channels > MCU calcium uniporter complex > channel component MCU (3):
V3.Lp_chr7_0.1G912 V3.Lp_chr1_0G9402 V3.Lp_chr4_0G29466

Solute transport > channels > MCU calcium uniporter complex > regulator component MICU (2):
V3.Lp_chr2_0G17688, V3.Lp_chr6_0G11776

Identifier: 24.3.15
Parent bin: Solute transport > channels
Child terms with annotated genes: Solute transport > channels > MCU calcium uniporter complex > channel component MCU (3); Solute transport > channels > MCU calcium uniporter complex > regulator component MICU (2)
